Carbohydrate metabolism > starch metabolism > biosynthesis > ADP-glucose pyrophosphorylase
Daucus carota, MapMan bin assignment (PLAZA 5.0)

Identifier: 3.2.2.3
Parent bin: Carbohydrate metabolism > starch metabolism > biosynthesis

Genes assigned to this bin (7):
DCAR_016951, DCAR_021075, DCAR_022985, DCAR_013816, DCAR_028975, DCAR_030612, DCAR_009968
